Fatty acid degradation - Thermospira aquatica
KEGG pathway taqu00071
Organism: Thermospira aquatica (Prokaryotes > Bacteria > Spirochaetota > Thermospira)
Derived from the reference map by orthology, which does not show that the pathway is active here.
Only part of this genome's gene assignments is listed here.
Class: Metabolism > Lipid metabolism

Reactions:
* Hexadecanoic acid <=> Palmitoyl-CoA. ATP + Hexadecanoic acid + CoA <=> AMP + Palmitoyl-CoA + Diphosphate (R01280, EC 6.2.1.3). Catalysed by long-chain-fatty-acid---CoA ligase: KDW03_01390.

Modules complete in this genome:
* beta-Oxidation, acyl-CoA synthesis (M00086)
